S-adenosylmethioninamine biosynthesis in Melanocharis versteri

Class: Amine and polyamine biosynthesis. Proteins placed by automatic annotation (unreviewed entries).

Sub-pathway: S-adenosylmethioninamine from S-adenosyl-L-methionine
Step 1 of 1: adenosylmethionine decarboxylase (EC 4.1.1.50). Genes: Amd1 (MELVER_R12487, A0A7K8A3V7)
  S-adenosyl-L-methionine + H(+) = S-adenosyl 3-(methylsulfanyl)propylamine + CO2 [RHEA:15981]
